Pathway: Oxidative phosphorylation - Corynebacterium kutscheri
KEGG pathway cku00190
Organism: Corynebacterium kutscheri (Prokaryotes > Bacteria > Actinomycetota > Corynebacterium)
Genes are placed on KEGG's reference pathway by orthology. The organism may not use every step.
Class: Metabolism > Energy metabolism

Reactions
- Succinate + Quinone => Fumarate + Hydroquinone. Quinone + Succinate <=> Hydroquinone + Fumarate (R02164, EC 1.3.5.1). Catalysed by succinate dehydrogenase flavoprotein subunit: sdhA (UL82_01130); succinate dehydrogenase iron-sulfur subunit: UL82_01135; succinate dehydrogenase cytochrome b subunit: UL82_01125.

Other genes on the map
- ndh (UL82_05050): NADH dehydrogenase, FAD-containing subunit [K03885; EC 1.6.5.9]
- qcrA (UL82_07145): Rieske Fe-S protein [K03890; EC 7.1.1.8]
- qcrB (UL82_07140): cytochrome b subunit of the bc complex [K03891; EC 7.1.1.8]
- qcrC (UL82_07150): cytochrome c, mono- and diheme variants family [K03889; EC 7.1.1.8]
- ctaB (UL82_05495): protoheme IX farnesyltransferase [K02257; EC 2.5.1.141]
- ctaF (UL82_07160): Cytochrome c oxidase subunit IV [K27109; EC 7.1.1.9]
- ctaE (UL82_07155): heme/copper-type cytochrome/quinol oxidase, subunit 3 [K02276; EC 7.1.1.9]
- ctaD (UL82_03065): cytochrome c oxidase, subunit I [K02274; EC 7.1.1.9]
- ctaC (UL82_07165): heme/copper-type cytochrome/quinol oxidase subunit 2 [K02275; EC 7.1.1.9]
- ctaA (UL82_05490): uncharacterized protein required for cytochrome oxidase assembly [K02259; EC 1.17.99.9]
- atpA (UL82_07385): ATP synthase F1 subcomplex alpha subunit [K02111; EC 7.1.2.2, 7.2.2.1]
- atpD (UL82_07375): ATP synthase, F1 beta subunit [K02112; EC 7.1.2.2, 7.2.2.1]
- atpG (UL82_07380): ATP synthase, F1 gamma subunit [K02115]
- atpH (UL82_07390): ATP synthase, F1 delta subunit [K02113]
- atpC (UL82_07370): ATP synthase, F1 epsilon subunit [K02114]
- atpB (UL82_07405): ATP synthase F0 subcomplex A subunit [K02108]
- atpF (UL82_07395): ATP synthase, F0 subunit b [K02109]
- UL82_07400: ATP synthase, F0 subunit c [K02110]
- ppa (UL82_02540): inorganic pyrophosphatase [K01507; EC 3.6.1.1]
- ppk2A (UL82_08280): polyphosphate kinase 2, PA0141 family [K22468; EC 2.7.4.34]
- UL82_02520: polyphosphate kinase 2, PA0141 family [K22468; EC 2.7.4.34]

Modules complete in this genome
- Cytochrome bc1 complex respiratory unit (M00151)
- Cytochrome c oxidase, prokaryotes (M00155)
- F-type ATPase, prokaryotes and chloroplasts (M00157)
